beta-Alanine metabolism - Thiocapsa sp. M50B4
KEGG pathway thim00410
Organism: Thiocapsa sp. M50B4 (Prokaryotes > Bacteria > other Gammaproteobacteria > Thiocapsa)
Derived from the reference map by orthology, which does not show that the pathway is active here.
Class: Metabolism > Metabolism of other amino acids

[Reactions]
* beta-Alanine => Pantothenate. ATP + (R)-Pantoate + beta-Alanine <=> AMP + Diphosphate + Pantothenate (R02473, EC 6.3.2.1). Catalysed by pantoate--beta-alanine ligase: panC (KFB96_26150).
* L-Aspartate => beta-Alanine. L-Aspartate <=> beta-Alanine + CO2 (R00489, EC 4.1.1.11, 4.1.1.15). Catalysed by aspartate 1-decarboxylase: KFB96_26155; glutamate decarboxylase: KFB96_23715.
